A KEGG organism pathway
Organism: Coprobacter secundus subsp. similis (Prokaryotes > Bacteria > Bacteroidota > Coprobacter)
Derived from the reference map by orthology, which does not show that the pathway is active here.

Reaction sequence 1 (genes listed for only part of it)
(1) UDP-N-acetyl-alpha-D-glucosamine => UDP-3-O-(3-hydroxytetradecanoyl)-N-acetylglucosamine. (3R)-3-Hydroxytetradecanoyl-[acyl-carrier protein] + UDP-N-acetyl-alpha-D-glucosamine <=> Acyl-carrier protein + UDP-3-O-(3-hydroxytetradecanoyl)-N-acetylglucosamine (R04567, EC 2.3.1.129). Catalysed by UDP-N-acetylglucosamine acyltransferase: lpxA (Cop2CBH44_27700).
(2) UDP-3-O-(3-hydroxytetradecanoyl)-N-acetylglucosamine => UDP-3-O-(3-hydroxytetradecanoyl)-D-glucosamine. UDP-3-O-(3-hydroxytetradecanoyl)-N-acetylglucosamine + H2O <=> UDP-3-O-(3-hydroxytetradecanoyl)-D-glucosamine + Acetate (R04587, EC 3.5.1.108). Catalysed by UDP-3-O-[3-hydroxymyristoyl] N-acetylglucosamine deacetylase / 3-hydroxyacyl-[acyl-carrier-protein] dehydratase: lpxC_fabZ (Cop2CBH44_27710).
(3) UDP-3-O-(3-hydroxytetradecanoyl)-D-glucosamine => UDP-2,3-bis(3-hydroxytetradecanoyl)glucosamine. UDP-3-O-(3-hydroxytetradecanoyl)-D-glucosamine + (3R)-3-Hydroxytetradecanoyl-[acyl-carrier protein] <=> UDP-2,3-bis(3-hydroxytetradecanoyl)glucosamine + Acyl-carrier protein (R04550, EC 2.3.1.191). Catalysed by UDP-3-O-[3-hydroxymyristoyl] glucosamine N-acyltransferase: lpxD (Cop2CBH44_27720).
(4) UDP-2,3-bis(3-hydroxytetradecanoyl)glucosamine => Lipid X. UDP-2,3-bis(3-hydroxytetradecanoyl)glucosamine + H2O <=> UMP + Lipid X (R04549, EC 3.6.1.54). Catalysed by UDP-2,3-diacylglucosamine hydrolase: Cop2CBH44_25090.
(5) UDP-2,3-bis(3-hydroxytetradecanoyl)glucosamine + Lipid X => Lipid A disaccharide. UDP-2,3-bis(3-hydroxytetradecanoyl)glucosamine + Lipid X <=> UDP + Lipid A disaccharide (R04606, EC 2.4.1.182). Catalysed by lipid-A-disaccharide synthase: Cop2CBH44_26450.
(6) Lipid A disaccharide => 2,3,2'3'-Tetrakis(3-hydroxytetradecanoyl)-D-glucosaminyl-1,6-beta-D-glucosamine 1,4'-bisphosphate. Reaction R04657. No gene is listed for this step.
(7) 2,3,2'3'-Tetrakis(3-hydroxytetradecanoyl)-D-glucosaminyl-1,6-beta-D-glucosamine 1,4'-bisphosphate => 3-Deoxy-D-manno-octulosonyl-lipid IV(A). 2,3,2'3'-Tetrakis(3-hydroxytetradecanoyl)-D-glucosaminyl-1,6-beta-D-glucosamine 1,4'-bisphosphate + CMP-3-deoxy-D-manno-octulosonate <=> 3-Deoxy-D-manno-octulosonyl-lipid IV(A) + CMP (R04658, EC 2.4.99.12). Catalysed by 3-deoxy-D-manno-octulosonic-acid transferase: Cop2CBH44_25030.
(8) 3-Deoxy-D-manno-octulosonyl-lipid IV(A) => KDO2-lipid IVA. 3-Deoxy-D-manno-octulosonyl-lipid IV(A) + CMP-3-deoxy-D-manno-octulosonate <=> KDO2-lipid IVA + CMP (R05074, EC 2.4.99.13). Catalysed by 3-deoxy-D-manno-octulosonic-acid transferase: Cop2CBH44_25030.
(9) KDO2-lipid IVA => Lauroyl-KDO2-lipid IV(A). Dodecanoyl-[acyl-carrier protein] + KDO2-lipid IVA <=> Lauroyl-KDO2-lipid IV(A) + Acyl-carrier protein (R05146, EC 2.3.1.241). Catalysed by Kdo2-lipid IVA lauroyltransferase/acyltransferase: Cop2CBH44_19340.
(10) Lauroyl-KDO2-lipid IV(A) => KDO2-lipid A. Reaction R05075. No gene is listed for this step.

Further reactions
- D-Arabinose 5-phosphate => 3-Deoxy-D-manno-octulosonate 8-phosphate. 3-Deoxy-D-manno-octulosonate 8-phosphate + Orthophosphate <=> Phosphoenolpyruvate + D-Arabinose 5-phosphate + H2O (R03254, EC 2.5.1.55). Catalysed by 2-dehydro-3-deoxyphosphooctonate aldolase (KDO 8-P synthase): Cop2CBH44_00760.
- 3-Deoxy-D-manno-octulosonate 8-phosphate => 3-Deoxy-D-manno-octulosonate. 3-Deoxy-D-manno-octulosonate 8-phosphate + H2O <=> 3-Deoxy-D-manno-octulosonate + Orthophosphate (R03350, EC 3.1.3.45). Catalysed by 3-deoxy-D-manno-octulosonate 8-phosphate phosphatase (KDO 8-P phosphatase): Cop2CBH44_08970.
- 3-Deoxy-D-manno-octulosonate => CMP-3-deoxy-D-manno-octulosonate. CTP + 3-Deoxy-D-manno-octulosonate <=> Diphosphate + CMP-3-deoxy-D-manno-octulosonate (R03351, EC 2.7.7.38). Catalysed by 3-deoxy-manno-octulosonate cytidylyltransferase (CMP-KDO synthetase): kdsB (Cop2CBH44_14320).
- Octadecanoyl-[acyl-carrier protein] + H. pylori KDO2-lipid IVA <=> Stearoyl-KDO2-lipid IVA + Acyl-carrier protein (R12193, EC 2.3.1.-). Catalysed by Kdo2-lipid IVA lauroyltransferase/acyltransferase: Cop2CBH44_19340.
- D-Arabinose 5-phosphate <=> D-Ribulose 5-phosphate (R01530, EC 5.3.1.13). Catalysed by arabinose-5-phosphate isomerase: Cop2CBH44_21930.
- 3-Deoxy-D-manno-octulosonyl-lipid IV(A) + CMP-3-deoxy-D-manno-octulosonate <=> Di[3-deoxy-D-manno-octulosonyl]-lipid IV(A) + CMP (R06285, EC 2.4.99.13). Catalysed by 3-deoxy-D-manno-octulosonic-acid transferase: Cop2CBH44_25030.

Name of this pathway: Lipopolysaccharide biosynthesis - Coprobacter secundus subsp. similis
KEGG pathway copr00540
Class: Metabolism > Glycan biosynthesis and metabolism
